Organism: Petunia axillaris
Source: MapMan bin assignment (PLAZA 5.0)

SWI/SNF complexes (32):
Peaxi162Scf00013g00631, Peaxi162Scf00016g00832, Peaxi162Scf00020g00814, Peaxi162Scf00029g00307, Peaxi162Scf00051g01715, Peaxi162Scf00089g00521, Peaxi162Scf00107g00176, Peaxi162Scf00120g00067, Peaxi162Scf00135g01012, Peaxi162Scf00201g00131, Peaxi162Scf00209g00005, Peaxi162Scf00223g01516, Peaxi162Scf00235g00321, Peaxi162Scf00296g00810, Peaxi162Scf00339g00114, Peaxi162Scf00385g00010, Peaxi162Scf00437g00634, Peaxi162Scf00442g00527, Peaxi162Scf00467g00914, Peaxi162Scf00501g00610, Peaxi162Scf00516g00329, Peaxi162Scf00516g00425, Peaxi162Scf00517g00513, Peaxi162Scf00545g00213, Peaxi162Scf00558g00219,
Peaxi162Scf00571g00412, Peaxi162Scf00630g00037, Peaxi162Scf00702g00418, Peaxi162Scf00711g00113, Peaxi162Scf00788g00114, Peaxi162Scf00881g00227, Peaxi162Scf00990g00122

ISWI complexes (16):
Peaxi162Scf00004g03915, Peaxi162Scf00004g03919, Peaxi162Scf00004g03921, Peaxi162Scf00009g00620, Peaxi162Scf00033g01321, Peaxi162Scf00068g02311, Peaxi162Scf00105g00616, Peaxi162Scf00157g00417, Peaxi162Scf00177g00619, Peaxi162Scf00362g00643, Peaxi162Scf00386g00817, Peaxi162Scf00525g00059, Peaxi162Scf00789g00216, Peaxi162Scf00845g00120, Peaxi162Scf00926g00006, Peaxi162Scf01018g00118

INO80 complex (9):
Peaxi162Scf00058g00268, Peaxi162Scf00130g00834, Peaxi162Scf00232g00532, Peaxi162Scf00359g00813, Peaxi162Scf00658g00847, Peaxi162Scf00673g00437, Peaxi162Scf00685g00016, Peaxi162Scf00685g00122, Peaxi162Scf00691g00418

SWR1 complex (10):
Peaxi162Scf00083g00715, Peaxi162Scf00135g00913, Peaxi162Scf00155g00315, Peaxi162Scf00258g00431, Peaxi162Scf00270g00813, Peaxi162Scf00338g00002, Peaxi162Scf00635g00621, Peaxi162Scf00684g00120, Peaxi162Scf00770g00128, Peaxi162Scf00804g00008

ALC1 complex (1):
Peaxi162Scf00377g00830

ETL1 complex (1):
Peaxi162Scf00363g00019

CHD activities (4):
Peaxi162Scf00430g00415, Peaxi162Scf00062g00086, Peaxi162Scf00632g00012, Peaxi162Scf00199g00049

Other activities (17):
Peaxi162Scf00007g00635, Peaxi162Scf00025g01520, Peaxi162Scf00025g01521, Peaxi162Scf00073g02324, Peaxi162Scf00073g02333, Peaxi162Scf00076g00328, Peaxi162Scf00087g00224, Peaxi162Scf00137g00313, Peaxi162Scf00152g00027, Peaxi162Scf00201g00024, Peaxi162Scf00213g01724, Peaxi162Scf00323g00935, Peaxi162Scf00373g01415, Peaxi162Scf00462g00513, Peaxi162Scf00782g00007, Peaxi162Scf00900g00113, Peaxi162Scf01415g00029

MapMan bin: Chromatin organisation > nucleosome remodeling
Identifier: 12.4
Parent bin: Chromatin organisation
Child terms with annotated genes: Chromatin organisation > nucleosome remodeling > SWI/SNF chromatin remodeling complexes (32); Chromatin organisation > nucleosome remodeling > ISWI chromatin remodeling complexes (16); Chromatin organisation > nucleosome remodeling > INO80 chromatin remodeling complex (9); Chromatin organisation > nucleosome remodeling > SWR1 chromatin remodeling complex (10); Chromatin organisation > nucleosome remodeling > ALC1 chromatin remodeling complex (1); Chromatin organisation > nucleosome remodeling > ETL1 chromatin remodeling complex (1); Chromatin organisation > nucleosome remodeling > CHD chromatin remodeling activities (4); Chromatin organisation > nucleosome remodeling > other chromatin remodeling activities (17)
